Arginine and proline metabolism in Planktothrix rubescens
Subsystem of Planktothrix_rubescens_NIVA-CYA_407_net_KBase_model (jackmeersman/ComputationalBiologyResearch), a genome-scale metabolic model of Planktothrix rubescens. It holds 27 reactions and 26 genes.
The model file names no subsystems; reactions are grouped by the subsystem or pathway that their identifiers have in BiGG, VMH, KEGG or MetaCyc, so a group may be only a fragment of its pathway.

1. Creatinine iminohydrolase, EC 3.5.4.1, 3.5.4.21
   H2O + H+ + Creatinine <=> NH3 + N-Methylhydantoin  (cytosol_0)
   Genes: kb|g.208432.CDS.4080

2. 1-Pyrroline-4-hydroxy-2-carboxylate aminohydrolase (decyclizing), EC 3.5.4.22
   NH3 + 2,5-Dioxopentanoate => H2O + H+ + 1-Pyrroline-4-hydroxy-2-carboxylate  (cytosol_0)
   Genes: kb|g.208432.CDS.239

3. gamma-glutamyl-gamma aminobutyric acid dehydrogenase, EC 1.2.1.-
   H2O + NADP + gamma-glutamyl-gamma-butyraldehyde => NADPH + 2 H+ + gamma-Glutamyl-GABA  (cytosol_0)
   Genes: kb|g.208432.CDS.2978

4. Proline dehydrogenase, EC 1.5.99.8
   FAD + L-Proline <=> FADH2 + 1-Pyrroline-5-carboxylate  (cytosol_0)
   Genes: kb|g.208432.CDS.4198

5. L-Proline:NADP+ 5-oxidoreductase, EC 1.5.1.2
   NADP + L-Proline <=> NADPH + 2 H+ + 1-Pyrroline-5-carboxylate  (cytosol_0)
   Genes: kb|g.208432.CDS.4191

6. L-Proline:NAD+ 5-oxidoreductase, EC 1.5.1.2
   NAD + L-Proline <=> NADH + 2 H+ + 1-Pyrroline-5-carboxylate  (cytosol_0)
   Genes: kb|g.208432.CDS.4191

7. N2-Acetyl-L-ornithine:2-oxoglutarate aminotransferase, EC 2.6.1.11
   2-Oxoglutarate + N-Acetylornithine <=> L-Glutamate + 2-Acetamido-5-oxopentanoate  (cytosol_0)
   Genes: kb|g.208432.CDS.868 or kb|g.208432.CDS.2374

8. ATP:L-glutamate 5-phosphotransferase, EC 2.7.2.11
   ATP + L-Glutamate <=> ADP + L-Glutamyl 5-phosphate  (cytosol_0)
   Genes: kb|g.208432.CDS.31

9. L glutamate 5 semialdehyde NADP 5 oxidoreductase phosphorylating, EC 1.2.1.41
   NADPH + H+ + L-Glutamyl 5-phosphate => NADP + Phosphate + L-Glutamate5-semialdehyde  (cytosol_0)
   Genes: kb|g.208432.CDS.4518 or kb|g.208432.CDS.2920

10. L-glutamate 5-semialdehyde dehydratase (spontaneous)
   L-Glutamate5-semialdehyde => H2O + H+ + 1-Pyrroline-5-carboxylate  (cytosol_0)
   Genes: unknown gene

11. L-Glutamate 5-semialdehyde:NAD+ oxidoreductase, EC 1.2.1.88, 1.5.1.12
   H2O + NAD + L-Glutamate5-semialdehyde => NADH + L-Glutamate + 2 H+  (cytosol_0)
   Genes: kb|g.208432.CDS.4198

12. Acetyl-CoA:L-glutamate N-acetyltransferase, EC 2.3.1.1
   Acetyl-CoA + L-Glutamate => CoA + H+ + N-Acetyl-L-glutamate  (cytosol_0)
   Genes: kb|g.208432.CDS.2659

13. N2-Acetyl-L-ornithine:L-glutamate N-acetyltransferase, EC 2.3.1.35
   L-Glutamate + N-Acetylornithine <=> Ornithine + N-Acetyl-L-glutamate  (cytosol_0)
   Genes: kb|g.208432.CDS.2659

14. L ornithine carboxy lyase putrescine forming, EC 4.1.1.17
   Ornithine + H+ => CO2 + Putrescine  (cytosol_0)
   Genes: kb|g.208432.CDS.278

15. N2-Acetyl-L-ornithine amidohydrolase, EC 3.5.1.14, 3.5.1.16
   H2O + N-Acetylornithine <=> Acetate + Ornithine  (cytosol_0)
   Genes: kb|g.208432.CDS.4608

16. L Arginine 4 aminobutanoate amidinotransferase, EC 2.1.4.1
   L-Arginine + GABA <=> Ornithine + 4-Guanidinobutanoate  (cytosol_0)
   Genes: kb|g.208432.CDS.101 or kb|g.208432.CDS.2943

17. Carbamoyl-phosphate:L-ornithine carbamoyltransferase, EC 2.1.3.3
   Ornithine + Carbamoylphosphate => Phosphate + H+ + Citrulline  (cytosol_0)
   Genes: kb|g.208432.CDS.1634

18. 4-Guanidinobutanoate amidinohydrolase, EC 3.5.3.7
   H2O + 4-Guanidinobutanoate <=> Urea + GABA  (cytosol_0)
   Genes: kb|g.208432.CDS.3189

19. ATP:N-acetyl-L-glutamate 5-phosphotransferase, EC 2.7.2.8
   ATP + N-Acetyl-L-glutamate <=> ADP + n-acetylglutamyl-phosphate  (cytosol_0)
   Genes: ((kb|g.208432.CDS.3310 or kb|g.208432.CDS.303)) or ((kb|g.208432.CDS.303 or kb|g.208432.CDS.3310))

20. N acetyl L glutamate 5 semialdehyde NADP 5 oxidoreductase phosphrylating, EC 1.2.1.38
   NADPH + H+ + n-acetylglutamyl-phosphate => NADP + Phosphate + 2-Acetamido-5-oxopentanoate  (cytosol_0)
   Genes: kb|g.208432.CDS.2484

21. L arginine carboxy lyase agmatine forming, EC 4.1.1.19
   L-Arginine + H+ => CO2 + Agmatine  (cytosol_0)
   Genes: kb|g.208432.CDS.45

22. Agmatine amidinohydrolase, EC 3.5.3.11
   H2O + Agmatine => Urea + Putrescine  (cytosol_0)
   Genes: kb|g.208432.CDS.1218 or kb|g.208432.CDS.4961

23. carbamoyl-phosphate:N2-acetyl-L-ornithine carbamoyltransferase, EC 2.1.3.9
   Carbamoylphosphate + N-Acetylornithine => Phosphate + H+ + N-Acetyl-L-citrulline  (cytosol_0)
   Genes: kb|g.208432.CDS.644 or kb|g.208432.CDS.4519

24. trans 4 Hydroxy L proline acceptor oxidoreductase, EC 1.5.-.-
   FAD + trans-4-Hydroxy-L-proline <=> FADH2 + 3-Hydroxy-L-1-pyrroline-5-carboxylate  (cytosol_0)
   Genes: kb|g.208432.CDS.4198

25. 4-Aminobutyraldehyde:NAD+ oxidoreductase, EC 1.2.1.3
   H2O + NADP + 4-Aminobutanal => NADPH + 2 H+ + GABA  (cytosol_0)
   Genes: kb|g.208432.CDS.3657

26. 4-aminobutanal:NAD+ 1-oxidoreductase, EC 1.2.1.-, 1.2.1.19, 1.2.1.3
   H2O + NAD + 4-Aminobutanal => NADH + 2 H+ + GABA  (cytosol_0)
   Genes: ((kb|g.208432.CDS.3657)) or ((kb|g.208432.CDS.2978))

27. rxn05126, EC 1.2.1.-
   H2O + NAD + gamma-glutamyl-gamma-butyraldehyde => NADH + 2 H+ + gamma-Glutamyl-GABA  (cytosol_0)
   Genes: kb|g.208432.CDS.2978